TRNA-queuosine biosynthesis in Halomonas lysinitropha

Class: tRNA modification. Proteins placed by automatic annotation (unreviewed entries).

Member: preQ1 synthase (EC 1.7.1.13). Genes: queF (HALO32_03092, A0A5K1IA00)
  7-aminomethyl-7-carbaguanine + 2 NADP(+) = 7-cyano-7-carbaguanine + 2 NADPH + 3 H(+) [RHEA:13409]
Member: tRNA-guanosine(34) preQ1 transglycosylase (EC 2.4.2.29). Genes: tgt (HALO32_01001, A0A5K1I403)
  7-aminomethyl-7-carbaguanine + guanosine(34) in tRNA = 7-aminomethyl-7-carbaguanosine(34) in tRNA + guanine [RHEA:24104]
Member: S-adenosylmethionine:tRNA ribosyltransferase-isomerase (EC 2.4.99.17). Genes: queA (HALO32_01002, A0A5K1IAI5)
  7-aminomethyl-7-carbaguanosine(34) in tRNA + S-adenosyl-L-methionine = epoxyqueuosine(34) in tRNA + adenine + L-methionine + 2 H(+) [RHEA:32155]
Member: epoxyqueuosine reductase (EC 1.17.99.6). Genes: queG (HALO32_01445, A0A5K1IBB3)
  epoxyqueuosine(34) in tRNA + AH2 = queuosine(34) in tRNA + A + H2O [RHEA:32159]
